Pyridoxal 5'-phosphate salvage in Trichoplax adhaerens

Class: Cofactor metabolism. Proteins placed by automatic annotation (unreviewed entries).

Sub-pathway: pyridoxal 5'-phosphate from pyridoxal
Step 1 of 1: pyridoxal kinase (EC 2.7.1.35). Genes: TRIADDRAFT_25994 (B3RX60)
  pyridoxal + ATP = pyridoxal 5'-phosphate + ADP + H(+) [RHEA:10224]
  pyridoxamine + ATP = pyridoxamine 5'-phosphate + ADP + H(+) [RHEA:25104]
  pyridoxine + ATP = pyridoxine 5'-phosphate + ADP + H(+) [RHEA:25108]

Not placed at a step:
Other members. Genes: TRIADDRAFT_53373 (B3RP21)
